1-deoxy-D-xylulose 5-phosphate biosynthesis in Sporocytophaga myxococcoides

Class: Metabolic intermediate biosynthesis. Proteins placed by automatic annotation (unreviewed entries).

Sub-pathway: 1-deoxy-D-xylulose 5-phosphate from D-glyceraldehyde 3-phosphate and pyruvate
Step 1 of 1: 1-deoxy-D-xylulose-5-phosphate synthase (EC 2.2.1.7). Genes: dxs (MYP_1756, A0A098LE70)
  D-glyceraldehyde 3-phosphate + pyruvate + H(+) = 1-deoxy-D-xylulose 5-phosphate + CO2 [RHEA:12605]
